# Lipoic acid metabolism - Echinicola marina
KEGG pathway emai00785
Organism: Echinicola marina (Prokaryotes > Bacteria > Bacteroidota > Echinicola)
Derived from the reference map by orthology, which does not show that the pathway is active here.
Class: Metabolism > Metabolism of cofactors and vitamins

Pyruvate oxidation, pyruvate => acetyl-CoA (module M00307, complete in this genome)
(1) Pyruvate + Thiamin diphosphate => 2-(alpha-Hydroxyethyl)thiamine diphosphate. Pyruvate + Thiamin diphosphate <=> 2-(alpha-Hydroxyethyl)thiamine diphosphate + CO2 (R00014, EC 1.2.4.1). Catalysed by pyruvate dehydrogenase E1 component subunit alpha: pdhA (KZP23_05255); pyruvate dehydrogenase E1 component subunit beta: KZP23_20385.
(2) 2-(alpha-Hydroxyethyl)thiamine diphosphate + Enzyme N6-(lipoyl)lysine <=> [Dihydrolipoyllysine-residue acetyltransferase] S-acetyldihydrolipoyllysine + Thiamin diphosphate (R03270, EC 1.2.4.1). Catalysed by pyruvate dehydrogenase E1 component subunit alpha: pdhA; pyruvate dehydrogenase E1 component subunit beta: KZP23_20385.
(3) [Dihydrolipoyllysine-residue acetyltransferase] S-acetyldihydrolipoyllysine => Acetyl-CoA + Enzyme N6-(dihydrolipoyl)lysine. Acetyl-CoA + Enzyme N6-(dihydrolipoyl)lysine <=> CoA + [Dihydrolipoyllysine-residue acetyltransferase] S-acetyldihydrolipoyllysine (R02569, EC 2.3.1.12). Catalysed by pyruvate dehydrogenase E2 component (dihydrolipoyllysine-residue acetyltransferase): KZP23_20815.
Alternative to steps 1-3: Pyruvate => Acetyl-CoA. Pyruvate + CoA + NAD+ <=> Acetyl-CoA + CO2 + NADH + H+ (R00209, EC 1.2.1.104). Catalysed by pyruvate dehydrogenase E1 component subunit alpha: pdhA; pyruvate dehydrogenase E1 component subunit beta: KZP23_20385; dihydrolipoyl dehydrogenase: lpdA (KZP23_04060), lpdA (KZP23_22605); pyruvate dehydrogenase E2 component (dihydrolipoyllysine-residue acetyltransferase): KZP23_20815.
(4) Enzyme N6-(dihydrolipoyl)lysine <=> Enzyme N6-(lipoyl)lysine. Enzyme N6-(dihydrolipoyl)lysine + NAD+ <=> Enzyme N6-(lipoyl)lysine + NADH + H+ (R07618, EC 1.8.1.4). Catalysed by dihydrolipoyl dehydrogenase: lpdA.

Lipoic acid biosynthesis, plants and bacteria, octanoyl-ACP => dihydrolipoyl-E2/H (module M00881, complete in this genome)
(1) Octanoyl-[acp] => [Lipoyl-carrier protein E2]-N6-octanoyl-L-lysine. Octanoyl-[acp] + Lipoyl-carrier protein E2 <=> [Lipoyl-carrier protein E2]-N6-octanoyl-L-lysine + Acyl-carrier protein (R12427, EC 2.3.1.181). Catalysed by lipoyl(octanoyl) transferase: lipB (KZP23_03745).
(2) [Lipoyl-carrier protein E2]-N6-octanoyl-L-lysine => Enzyme N6-(dihydrolipoyl)lysine. [Lipoyl-carrier protein E2]-N6-octanoyl-L-lysine + [Fe-S] cluster scaffold protein carrying a [4Fe-4S]2+ cluster + 2 S-Adenosyl-L-methionine + 2 Reduced [2Fe-2S] ferredoxin + 8 H+ <=> Enzyme N6-(dihydrolipoyl)lysine + [Fe-S] cluster scaffold protein + 2 Hydrogen sulfide + 4 Fe2+ + 2 L-Methionine + 2 5'-Deoxyadenosine + 2 Oxidized [2Fe-2S] ferredoxin (R12423, EC 2.8.1.8). Catalysed by lipoyl synthase: lipA (KZP23_03370).
(3) From the substrate of step 1: Octanoyl-[acp] => [Glycine cleavage system H]-N6-octanoyl-L-lysine. Octanoyl-[acp] + Glycine cleavage system H <=> [Glycine cleavage system H]-N6-octanoyl-L-lysine + Acyl-carrier protein (R12428, EC 2.3.1.181). Catalysed by lipoyl(octanoyl) transferase: lipB.
(4) [Glycine cleavage system H]-N6-octanoyl-L-lysine => Dihydrolipoylprotein. [Glycine cleavage system H]-N6-octanoyl-L-lysine + [Fe-S] cluster scaffold protein carrying a [4Fe-4S]2+ cluster + 2 S-Adenosyl-L-methionine + 2 Reduced [2Fe-2S] ferredoxin + 8 H+ <=> Dihydrolipoylprotein + [Fe-S] cluster scaffold protein + 2 Hydrogen sulfide + 4 Fe2+ + 2 L-Methionine + 2 5'-Deoxyadenosine + 2 Oxidized [2Fe-2S] ferredoxin (R12424, EC 2.8.1.8). Catalysed by lipoyl synthase: lipA.

Glycine cleavage system (module M00621, complete in this genome)
(1) Glycine + Lipoylprotein <=> [Protein]-S8-aminomethyldihydrolipoyllysine + CO2 (R03425, EC 1.4.4.2). Catalysed by glycine cleavage system P protein (glycine dehydrogenase): gcvP (KZP23_03945).
(2) [Protein]-S8-aminomethyldihydrolipoyllysine + Tetrahydrofolate <=> Dihydrolipoylprotein + 5,10-Methylenetetrahydrofolate + Ammonia (R04125, EC 2.1.2.10). Catalysed by glycine cleavage system T protein (aminomethyltransferase): gcvT (KZP23_00425).
(3) Dihydrolipoylprotein <=> Lipoylprotein. Dihydrolipoylprotein + NAD+ <=> Lipoylprotein + NADH + H+ (R03815, EC 1.8.1.4). Catalysed by dihydrolipoyl dehydrogenase: lpdA.
(4) From the substrate of step 2: Glycine + Tetrahydrofolate => Ammonia + 5,10-Methylenetetrahydrofolate. Glycine + Tetrahydrofolate + NAD+ <=> 5,10-Methylenetetrahydrofolate + Ammonia + CO2 + NADH + H+ (R01221, EC 1.4.1.27). Catalysed by glycine cleavage system P protein (glycine dehydrogenase): gcvP; dihydrolipoyl dehydrogenase: lpdA; glycine cleavage system T protein (aminomethyltransferase): gcvT; glycine cleavage system H protein: gcvH (KZP23_21545).

Further reactions
2-Oxoglutarate + Thiamin diphosphate => 3-Carboxy-1-hydroxypropyl-ThPP. 2-Oxoglutarate + Thiamin diphosphate <=> 3-Carboxy-1-hydroxypropyl-ThPP + CO2 (R00621, EC 1.2.4.2). Catalysed by 2-oxoglutarate dehydrogenase E1 component: KZP23_04075.
3-Carboxy-1-hydroxypropyl-ThPP + Enzyme N6-(lipoyl)lysine <=> [Dihydrolipoyllysine-residue succinyltransferase] S-succinyldihydrolipoyllysine + Thiamin diphosphate (R03316, EC 1.2.4.2). Catalysed by 2-oxoglutarate dehydrogenase E1 component: KZP23_04075.
Links Thiamin diphosphate + 3-Methyl-2-oxobutanoic acid and 2-Methyl-1-hydroxypropyl-ThPP. 3-Methyl-2-oxobutanoic acid + Thiamin diphosphate <=> 2-Methyl-1-hydroxypropyl-ThPP + CO2 (R07599, EC 1.2.4.4). Catalysed by 2-oxoisovalerate dehydrogenase E1 component: KZP23_08720.
Links 2-Methyl-1-hydroxypropyl-ThPP + Enzyme N6-(lipoyl)lysine and Thiamin diphosphate + [Dihydrolipoyllysine-residue (2-methylpropanoyl)transferase] S-(2-methylpropanoyl)dihydrolipoyllysine. 2-Methyl-1-hydroxypropyl-ThPP + Enzyme N6-(lipoyl)lysine <=> [Dihydrolipoyllysine-residue (2-methylpropanoyl)transferase] S-(2-methylpropanoyl)dihydrolipoyllysine + Thiamin diphosphate (R07600, EC 1.2.4.4). Catalysed by 2-oxoisovalerate dehydrogenase E1 component: KZP23_08720.
Links Thiamin diphosphate + 4-Methyl-2-oxopentanoate and 3-Methyl-1-hydroxybutyl-ThPP. 4-Methyl-2-oxopentanoate + Thiamin diphosphate <=> 3-Methyl-1-hydroxybutyl-ThPP + CO2 (R07601, EC 1.2.4.4). Catalysed by 2-oxoisovalerate dehydrogenase E1 component: KZP23_08720.
Links 3-Methyl-1-hydroxybutyl-ThPP + Enzyme N6-(lipoyl)lysine and Thiamin diphosphate + [Dihydrolipoyllysine-residue (2-methylpropanoyl)transferase] S-(3-methylbutanoyl)dihydrolipoyllysine. 3-Methyl-1-hydroxybutyl-ThPP + Enzyme N6-(lipoyl)lysine <=> [Dihydrolipoyllysine-residue (2-methylpropanoyl)transferase] S-(3-methylbutanoyl)dihydrolipoyllysine + Thiamin diphosphate (R07602, EC 1.2.4.4). Catalysed by 2-oxoisovalerate dehydrogenase E1 component: KZP23_08720.
Links Thiamin diphosphate + (S)-3-Methyl-2-oxopentanoic acid and 2-Methyl-1-hydroxybutyl-ThPP. (S)-3-Methyl-2-oxopentanoic acid + Thiamin diphosphate <=> 2-Methyl-1-hydroxybutyl-ThPP + CO2 (R07603, EC 1.2.4.4). Catalysed by 2-oxoisovalerate dehydrogenase E1 component: KZP23_08720.
Links 2-Methyl-1-hydroxybutyl-ThPP + Enzyme N6-(lipoyl)lysine and Thiamin diphosphate + [Dihydrolipoyllysine-residue (2-methylpropanoyl)transferase] S-(2-methylbutanoyl)dihydrolipoyllysine. 2-Methyl-1-hydroxybutyl-ThPP + Enzyme N6-(lipoyl)lysine <=> [Dihydrolipoyllysine-residue (2-methylpropanoyl)transferase] S-(2-methylbutanoyl)dihydrolipoyllysine + Thiamin diphosphate (R07604, EC 1.2.4.4). Catalysed by 2-oxoisovalerate dehydrogenase E1 component: KZP23_08720.
[Dihydrolipoyllysine-residue succinyltransferase] S-glutaryldihydrolipoyllysine => Enzyme N6-(dihydrolipoyl)lysine + Glutaryl-CoA. Glutaryl-CoA + Enzyme N6-(dihydrolipoyl)lysine <=> CoA + [Dihydrolipoyllysine-residue succinyltransferase] S-glutaryldihydrolipoyllysine (R02571, EC 2.3.1.61). Catalysed by 2-oxoglutarate dehydrogenase E2 component (dihydrolipoamide succinyltransferase): odhB (KZP23_04070), KZP23_12275.
[Dihydrolipoyllysine-residue succinyltransferase] S-succinyldihydrolipoyllysine => Succinyl-CoA + Enzyme N6-(dihydrolipoyl)lysine. Succinyl-CoA + Enzyme N6-(dihydrolipoyl)lysine <=> CoA + [Dihydrolipoyllysine-residue succinyltransferase] S-succinyldihydrolipoyllysine (R02570, EC 2.3.1.61). Catalysed by 2-oxoglutarate dehydrogenase E2 component (dihydrolipoamide succinyltransferase): odhB, KZP23_12275.

Modules complete in this genome
Glycine cleavage system (M00621)
Pyruvate oxidation, pyruvate => acetyl-CoA (M00307)
Lipoic acid biosynthesis, plants and bacteria, octanoyl-ACP => dihydrolipoyl-E2/H (M00881)
